Thiamine diphosphate biosynthesis in Plasmodium reichenowi

Class: Cofactor biosynthesis. Proteins placed by automatic annotation (unreviewed entries).

Sub-pathway: 4-methyl-5-(2-phosphoethyl)-thiazole from 5-(2-hydroxyethyl)-4-methylthiazole
Step 1 of 1: hydroxyethylthiazole kinase (EC 2.7.1.50). Genes: PRCDC_1238800 (A0A060S1H8)
  5-(2-hydroxyethyl)-4-methylthiazole + ATP = 4-methyl-5-(2-phosphooxyethyl)-thiazole + ADP + H(+) [RHEA:24212]
